One subsystem of 1288410.14 (emmamglass/ProbioticsAndWomensHealth), a genome-scale metabolic model of Pseudomonas guariconensis: 20 reactions and 32 genes.
The model file names no subsystems; reactions are grouped by the subsystem or pathway that their identifiers have in BiGG, VMH, KEGG or MetaCyc, so a group may be only a fragment of its pathway.
Gene identifiers with a prefix, such as dal:Dalk_2094, appear to be sequence matches in KEGG and can belong to other species.

1. L-2-Lysophosphatidylethanolamine aldehydohydrolase, EC 3.1.1.5
   L-1-Lysophosphatidylethanolamine + H2O ⇌ Carboxylic acid + Glycerophosphoethanolamine + H+  (cytosol)
   Genes: dal:Dalk_2094 or gai:IMCC3135_25225 or rhg:EXZ61_03770

2. 1-Acyl-sn-glycero-3-phosphoethanolamine aldehydohydrolase, EC 3.1.1.5
   L-2-Lysophosphatidylethanolamine + H2O ⇌ Carboxylic acid + H+ + Glycerophosphoethanolamine  (cytosol)
   Genes: dal:Dalk_2094 or gai:IMCC3135_25225 or rhg:EXZ61_03770

3. 2-Lysophosphatidylcholine Acylhydrolase, EC 3.1.1.5
   2-Lysolecithin + H2O ⇌ Carboxylic acid + H+ + Glycerophosphocholine  (cytosol)
   Genes: dal:Dalk_2094 or gai:IMCC3135_25225 or rhg:EXZ61_03770

4. 2-Acyl-sn-glycero-3-phosphocholine acylhydrolase, EC 3.1.1.5
   3-Lysolecithin + H2O ⇌ Glycerophosphocholine + Fatty acid + H+  (cytosol)
   Genes: dal:Dalk_2094 or gai:IMCC3135_25225 or rhg:EXZ61_03770

5. Sn-Glycero-3-Phosphocholine Glycerophosphohydrolase, EC 3.1.4.2, 3.1.4.46
   H2O + Glycerophosphocholine → H+ + Glycerol-3-phosphate + Choline  (cytosol)
   Genes: pen:PSEEN3710

6. RXN-6841, EC 1.1.5.3, 1.1.99.5
   Glycerol-3-phosphate + FAD ⇌ Glycerone-phosphate + FADH2  (cytosol)
   Genes: carg:RSJ17_11945 or ccl:Clocl_3405 or amd:AMED_4415 or mars:A8C75_06570 or pen:PSEEN1195

7. 1.1.1.8-RXN, EC 1.1.1.94
   NAD + Glycerol-3-phosphate ⇌ NADH + H+ + Glycerone-phosphate  (cytosol)
   Genes: ppt:PPS_3569

8. Glycerol-3-Phosphate Dehydrogenase (Nad(P)+)-(Nadp), EC 1.1.1.94
   NADP + Glycerol-3-phosphate ⇌ NADPH + H+ + Glycerone-phosphate  (cytosol)
   Genes: ppt:PPS_3569

9. CDPdiacylglycerol:sn-glycerol-3-phosphate 3-phosphatidyltransferase, EC 2.7.8.5
   Glycerol-3-phosphate + CDP-diacylglycerol ⇌ Phosphatidylglycerophosphate + CMP + H+  (cytosol)
   Genes: psec:CCOS191_4674 or pmos:O165_013025

10. Phosphatidylglycerophosphate phosphohydrolase, EC 3.1.3.27
   H2O + Phosphatidylglycerophosphate ⇌ Phosphate + Phosphatidylglycerol  (cytosol)
   Genes: psv:PVLB_22605

11. cardiolipin synthase, EC 2.7.8.-
   2 Phosphatidylglycerol ⇌ Glycerol + Cardiolipin  (cytosol)
   Genes: caba:SBC2_45820 or psv:PVLB_25420 or wma:WM2015_1962 or gph:GEMMAAP_19165 or xph:XppCFBP6546_13635 or ppt:PPS_2710 or pfo:Pfl01_1296 or lme:LEUM_0579

12. CTP:sn-glycerol-3-phosphate cytidylyltransferase, EC 2.7.7.39
   CTP + Glycerol-3-phosphate ⇌ CDPglycerol + PPi  (cytosol)
   Genes: cdn:BN940_10676

13. Phosphatidylcholine phosphatidohydrolase, EC 3.1.4.4
   Lecithin + H2O ⇌ Choline + H+ + 1,2-diacyl-sn-glycerol 3-phosphate  (cytosol)
   Genes: prb:X636_23710 or dex:HWD60_04795

14. Phosphatidylethanolamine phosphatidohydrolase, EC 3.1.4.4
   Phosphatidylethanolamine + H2O ⇌ 1,2-diacyl-sn-glycerol 3-phosphate + H+ + Aminoethanol  (cytosol)
   Genes: prb:X636_23710 or dex:HWD60_04795

15. Ethanolamine Ammonia-Lyase (Acetaldehyde-Forming), EC 4.3.1.7
   Aminoethanol → Acetaldehyde + NH3  (cytosol)
   Genes: psec:CCOS191_4779 or pen:PSEEN0632

16. CTP:phosphatidate cytidyltransferase, EC 2.7.7.41
   CTP + 1,2-diacyl-sn-glycerol 3-phosphate ⇌ CDP-diacylglycerol + PPi  (cytosol)
   Genes: ppud:DW66_4891 or pmos:O165_017340 or pen:PSEEN0705

17. Glycerophosphodiester phosphodiesterase (Glycerophosphoethanolamine), EC 3.1.4.2, 3.1.4.46
   H2O + Glycerophosphoethanolamine → H+ + Glycerol-3-phosphate + Aminoethanol  (cytosol)
   Genes: pen:PSEEN3710

18. Ethanolamine-Phosphate Phosphate-Lyase (Deaminating; Acetaldehyde-Forming), EC 4.2.3.2
   Phosphoethanolamine + H2O → Phosphate + NH3 + Acetaldehyde  (cytosol)
   Genes: thin:CRN91_00395

19. Phsophatidyl-L-serine carboxy-lyase, EC 4.1.1.65
   H+ + ps_BS ⇌ CO2 + Phosphatidylethanolamine  (cytosol)
   Genes: lst:LSS_02669 or psv:PVLB_02655

20. CDPethanolamine:1,2-diacylglycerol ethanolaminephosphotransferase, EC 2.7.8.1
   CDPethanolamine + 1,2-Diacyl-sn-glycerol ⇌ CMP + H+ + Phosphatidylethanolamine  (cytosol)

Subsystem: Glycerophospholipid metabolism